# mRNA surveillance pathway - Ferroplasma acidiphilum
KEGG pathway fai03015
Organism: Ferroplasma acidiphilum (Prokaryotes > Archaea > Thermoplasmatota > Ferroplasma)
Genes are placed on KEGG's reference pathway by orthology. The organism may not use every step.
Class: Genetic Information Processing > Translation

## Genes
* FAD_1803: peptide chain release factor subunit 1 [K03265]
* FAD_0268: protein pelota [K06965]
